GMP biosynthesis in Rubellimicrobium thermophilum DSM 16684

Class: Purine metabolism. Proteins placed by automatic annotation (unreviewed entries).

Other members. Genes: ruthe_00881 (S9R2A9)
